# Ascorbate and aldarate metabolism - Polaribacter vadi
KEGG pathway pob00053
Organism: Polaribacter vadi (Prokaryotes > Bacteria > Bacteroidota > Polaribacter)
Projected from a reference pathway through KEGG orthologs, so not all of it need apply to this organism.
Class: Metabolism > Carbohydrate metabolism

Reactions:
* UDP-glucose => UDP-glucuronate. UDP-glucose + H2O + 2 NAD+ <=> UDP-glucuronate + 2 NADH + 2 H+ (R00286, EC 1.1.1.22). Catalysed by UDPglucose 6-dehydrogenase: LPB03_07195.
* L-Ribulose 5-phosphate <=> D-Xylulose 5-phosphate (R05850, EC 5.1.3.4). Catalysed by L-ribulose-5-phosphate 4-epimerase: araD (LPB03_06560).
